Coenzyme metabolism > NAD/NADP biosynthesis > de-novo pathway > aspartate oxidase
Triticum turgidum, MapMan bin assignment (PLAZA 5.0)

Identifier: 7.9.1.1
Parent bin: Coenzyme metabolism > NAD/NADP biosynthesis > de-novo pathway

Genes assigned to this bin (2):
- TRITD6Av1G027400
- TRITD6Bv1G040950
